RNA processing > organelle machinery > pre-mRNA splicing > mitochondrial RNA splicing > group-II intron splicing > splicing factor (mPTH)
Allium sativum, MapMan bin assignment (PLAZA 5.0)

Identifier: 16.11.4.2.1.9
Parent bin: RNA processing > organelle machinery > pre-mRNA splicing > mitochondrial RNA splicing > group-II intron splicing

Genes assigned to this bin (1):
- Asa2G03076
